A KEGG organism pathway
Organism: Theileria parva (Eukaryotes > Protists > Alveolates > Apicomplexans)
Genes are placed on KEGG's reference pathway by orthology. The organism may not use every step.

Interactions and regulation (reference wiring, genes placed by orthology)
  TP01_0115 [IGBP1] activates TP02_0853 [PPP2C].
  TP02_0505 [ATG4] activates TP02_0338 [GABARAP].
  TP02_0505 [ATG4] inhibits the complex of TP02_0338 [GABARAP] + Phosphatidylethanolamine.
  TP01_0958 [ATG7] activates TP02_0338 [GABARAP].
  TP03_0261 [ATG3] activates TP02_0338 [GABARAP].

Genes
  TP01_0115: hypothetical protein [K17606]
  TP02_0853: serine/threonine protein phosphatase [K04382; EC 3.1.3.16]
  TP01_0958: hypothetical protein [K08337]
  TP03_0261: hypothetical protein [K08343]
  TP02_0338: hypothetical protein [K08341]
  TP02_0505: hypothetical protein [K08342; EC 3.4.22.-]

This pathway is Autophagy - other - Theileria parva.
KEGG pathway tpv04136
Class: Cellular Processes > Transport and catabolism
